Organism: Zosterops borbonicus. Proteins placed by automatic annotation (unreviewed entries).

Member: alkylglycerone-phosphate synthase (EC 2.5.1.26). Genes: HGM15179_003264 (A0A8K1GS99)
  a long chain fatty alcohol + a 1-acylglycerone 3-phosphate = a 1-O-alkylglycerone 3-phosphate + a long-chain fatty acid + H(+) [RHEA:36171]
  1-hexadecanoylglycerone 3-phosphate + a long-chain fatty acid = a 1-acylglycerone 3-phosphate + hexadecanoate [RHEA:40727]
  1-hexadecanoylglycerone 3-phosphate + hexadecan-1-ol = 1-O-hexadecylglycerone 3-phosphate + hexadecanoate + H(+) [RHEA:40659]

Pathway: ether lipid biosynthesis (glycerolipid metabolism) in Zosterops borbonicus.
